Pathway: Ascorbate and aldarate metabolism - Rhodococcus triatomae
KEGG pathway rtm00053
Organism: Rhodococcus triatomae (Prokaryotes > Bacteria > Actinomycetota > Rhodococcus)
Projected from a reference pathway through KEGG orthologs, so not all of it need apply to this organism.
Class: Metabolism > Carbohydrate metabolism

[Reactions]
  UDP-glucose => UDP-glucuronate. UDP-glucose + H2O + 2 NAD+ <=> UDP-glucuronate + 2 NADH + 2 H+ (R00286, EC 1.1.1.22). Catalysed by UDPglucose 6-dehydrogenase: G4H71_13515.
  D-Glucuronolactone <=> D-Glucarate. D-Glucuronolactone + NAD+ + 2 H2O <=> D-Glucarate + NADH + H+ (R02957, EC 1.2.1.3). Catalysed by aldehyde dehydrogenase (NAD+): G4H71_12775.
  2,5-Dioxopentanoate <=> 2-Oxoglutarate. 2,5-Dioxopentanoate + NADP+ + H2O <=> 2-Oxoglutarate + NADPH + H+ (R00264, EC 1.2.1.3). Catalysed by aldehyde dehydrogenase (NAD+): G4H71_12775.

[Compounds on the reference map, across all species]
Pyruvate; 2-Oxoglutarate; UDP-glucose; Ascorbate; GDP-mannose; myo-Inositol; UDP-glucuronate; D-Glucuronate; D-Arabinose; D-Xylulose 5-phosphate; L-Arabinose; D-Galacturonate; 2,5-Dioxopentanoate; L-Arabinonate; D-Tagaturonate; UDP-D-galacturonate; 3-Dehydro-L-gulonate; D-Arabinono-1,4-lactone; 5-Dehydro-4-deoxy-D-glucarate; 2-Dehydro-3-deoxy-L-arabinonate; L-Gulonate; D-Glucarate; D-Arabinonate; D-Galactarate; L-Gulono-1,4-lactone; Monodehydroascorbate; L-Ribulose 5-phosphate; L-Arabinono-1,4-lactone; L-Galactono-1,4-lactone; 2-Hydroxy-3-oxopropanoate; Threonate; L-Galactose; GDP-L-galactose; D-Glucuronolactone; beta-D-Glucuronoside; 3-Dehydro-L-threonate; L-xylo-Hexulonolactone; L-Xylulose 5-phosphate; 2-Dehydro-3-deoxy-D-xylonate; 2-Dehydro-3-deoxy-D-glucarate; 1-Phospho-alpha-D-galacturonate; (4R,5S)-4,5,6-Trihydroxy-2,3-dioxohexanoate; D-Glucuronate 1-phosphate; L-Xylonate; L-Lyxonate; Dehydroascorbate; Dehydro-D-arabinono-1,4-lactone; 3-Dehydro-L-gulonate 6-phosphate; L-Gulose; L-Gulose 1-phosphate; GDP-L-gulose; beta-L-Galactose 1-phosphate; L-Galactonate; L-Ascorbate 6-phosphate; D-Galactaro-1,5-lactone; D-Galactaro-1,4-lactone; L-Galactono-1,5-lactone

[Related pathways]
  Citrate cycle (TCA cycle); Pentose and glucuronate interconversions; Fructose and mannose metabolism; Amino sugar and nucleotide sugar metabolism; Glyoxylate and dicarboxylate metabolism
